Glycerol degradation via glycerol kinase pathway in Chromohalobacter marismortui

Class: Polyol metabolism. Proteins placed by automatic annotation (unreviewed entries).

Sub-pathway: sn-glycerol 3-phosphate from glycerol
Step 1 of 1: glycerol kinase (EC 2.7.1.30). Genes: glpK (C8E00_103176, A0A4R7NPJ1)
  glycerol + ATP = sn-glycerol 3-phosphate + ADP + H(+) [RHEA:21644]
